CTP biosynthesis via salvage pathway in Pogonomyrmex barbatus

Class: Pyrimidine metabolism. Proteins placed by automatic annotation (unreviewed entries).

Sub-pathway: CTP from cytidine
Step 1 of 3: uridine/cytidine kinase (EC 2.7.1.48). Genes: LOC105433922 (A0A6I9WU66)
  uridine + ATP = UMP + ADP + H(+) [RHEA:16825]
  cytidine + ATP = CMP + ADP + H(+) [RHEA:24674]
Step 1 of 3: uridine/cytidine kinase (EC 2.7.1.48). Genes: LOC105424154 (A0A6I9VU17)
  cytidine + ATP = CMP + ADP + H(+) [RHEA:24674]
  uridine + ATP = UMP + ADP + H(+) [RHEA:16825]
